L-isoleucine biosynthesis in Alteromonas confluentis

Class: Amino-acid biosynthesis. Proteins placed by automatic annotation (unreviewed entries).

Sub-pathway: 2-oxobutanoate from L-threonine
Step 1 of 1: threonine ammonia-lyase (EC 4.3.1.19). Genes: ilvA (BFC18_07550, A0A1E7ZDJ2)
  L-threonine = 2-oxobutanoate + NH4(+) [RHEA:22108]

Sub-pathway: L-isoleucine from 2-oxobutanoate
Step 1 of 4: acetolactate synthase (EC 2.2.1.6). Genes: BFC18_16990 (A0A1E7Z898), BFC18_16995 (A0A1E7Z8A2)
  2 pyruvate + H(+) = (2S)-2-acetolactate + CO2 [RHEA:25249]
Step 2 of 4: ketol-acid reductoisomerase (NADP(+)) (EC 1.1.1.86); ketol-acid reductoisomerase [NAD(P)(+)] (EC 1.1.1.383). Genes: ilvC (BFC18_07525, A0A1E7ZDH7)
  (2R)-2,3-dihydroxy-3-methylbutanoate + NADP(+) = (2S)-2-acetolactate + NADPH + H(+) [RHEA:22068]
  (2R,3R)-2,3-dihydroxy-3-methylpentanoate + NADP(+) = (S)-2-ethyl-2-hydroxy-3-oxobutanoate + NADPH + H(+) [RHEA:13493]
Step 3 of 4: dihydroxy-acid dehydratase (EC 4.2.1.9). Genes: ilvD (BFC18_07545, A0A1E7ZDI3)
  (2R)-2,3-dihydroxy-3-methylbutanoate = 3-methyl-2-oxobutanoate + H2O [RHEA:24809]
  (2R,3R)-2,3-dihydroxy-3-methylpentanoate = (S)-3-methyl-2-oxopentanoate + H2O [RHEA:27694]
Step 4 of 4: branched-chain-amino-acid transaminase (EC 2.6.1.42). Genes: BFC18_05680 (A0A1E7ZEL4)
  L-isoleucine + 2-oxoglutarate = (S)-3-methyl-2-oxopentanoate + L-glutamate [RHEA:24801]
  L-leucine + 2-oxoglutarate = 4-methyl-2-oxopentanoate + L-glutamate [RHEA:18321]
  L-valine + 2-oxoglutarate = 3-methyl-2-oxobutanoate + L-glutamate [RHEA:24813]
